Lipopolysaccharide biosynthesis in Haematobacter massiliensis

Class: Bacterial outer membrane biogenesis. Proteins placed by automatic annotation (unreviewed entries).

Member: 3-deoxy-8-phosphooctulonate synthase (EC 2.5.1.55). Genes: kdsA (CN97_02465, A0A086XXH5)
  D-arabinose 5-phosphate + phosphoenolpyruvate + H2O = 3-deoxy-alpha-D-manno-2-octulosonate-8-phosphate + phosphate [RHEA:14053]
